Regulon: LOC106292302 targets (part 1 of 2)
Species: Brassica oleracea
Database: PlantRegMap

Genes with the motif in their promoter (2068):
TRNAY-GUA, LOC106318281, LOC106301204, LOC106301757, LOC106311157, LOC106340065, LOC106308094, LOC106319176, LOC106310139, LOC106318097, LOC106339518, LOC106292331, LOC106319130, LOC106296040, LOC106294971, LOC106294256, LOC106332207, LOC106318110, LOC106315361, LOC106308115, LOC106292365, LOC106313661, LOC106301216, LOC106342871, LOC106338946,
LOC106309651, LOC106318385, LOC106327581, LOC106335781, LOC106312864, LOC106318689, LOC106307450, LOC106319309, LOC106293819, LOC106309628, LOC106342421, LOC106302585, LOC106311572, LOC106321449, LOC106325155, LOC106301632, LOC106293845, LOC106341349, LOC106331728, LOC106343977, LOC106318818, LOC106295935, LOC106298064, LOC106345115, LOC106330047,
LOC106311628, LOC106331560, LOC106305892, LOC106300182, LOC106333701, LOC106296842, LOC106295166, LOC106300717, LOC106340851, LOC106311089, LOC106324619, LOC106336965, LOC106326385, LOC106328933, LOC106332696, LOC106303939, LOC106339953, LOC106318868, LOC106344148, LOC106313666, LOC106337232, LOC106304317, LOC106299438, LOC106299444, LOC106292898,
LOC106306281, LOC106331158, LOC106332502, LOC106314878, LOC106295026, LOC106327477, LOC106302270, LOC106296744, LOC106342314, LOC106307682, LOC106304256, LOC106311298, LOC106296561, LOC106309563, LOC106338798, LOC106307951, LOC106328898, LOC106310581, LOC106312797, LOC106325718, LOC106302307, LOC106343337, LOC106333760, LOC106300647, LOC106306603,
LOC106295441, LOC106293865, LOC106321570, LOC106318104, LOC106325795, LOC106340775, LOC106299502, LOC106327288, LOC106327988, LOC106319375, LOC106311523, LOC106295139, LOC106332614, LOC106295433, LOC106299983, LOC106341686, LOC106344005, LOC106325350, LOC106301754, LOC106333342, LOC106316571, LOC106305901, LOC106320314, LOC106326755, LOC106299926,
LOC106308892, LOC106310243, LOC106312727, LOC106334637, LOC106337010, LOC106307972, LOC106332341, LOC106335949, LOC106296569, LOC106310246, LOC106300031, LOC106299595, LOC106292819, LOC106300160, LOC106335225, LOC106324994, LOC106309594, LOC106343178, LOC106335141, LOC106337790, LOC106312439, LOC106311659, LOC106344989, LOC106295134, LOC106334178,
LOC106300032, LOC106329662, LOC106315921, LOC106333239, LOC106316856, LOC106310551, LOC106313540, LOC106304326, LOC106293235, LOC106330828, LOC106310404, LOC106293067, LOC106308037, LOC106293515, LOC106304358, LOC106299821, LOC106318073, LOC106309735, LOC106340173, LOC106305698, LOC106298411, LOC106303754, LOC106312276, LOC106316441, LOC106320979,
LOC106321171, LOC106298179, LOC106300466, LOC106343429, LOC106337403, LOC106309905, LOC106329553, LOC106340425, LOC106319630, LOC106329103, LOC106311205, LOC106324638, LOC106319160, LOC106317201, LOC106293423, LOC106312759, LOC106310901, LOC106322810, LOC106297584, LOC106319462, LOC106309646, LOC106342202, LOC106296599, LOC106301451, LOC106322800,
LOC106335535, LOC106312985, LOC106314384, LOC106302349, LOC106316657, LOC106301588, LOC106334881, LOC106318791, LOC106331360, LOC106335470, LOC106306905, LOC106333613, LOC106335527, LOC106336515, LOC106298335, LOC106327714, LOC106337433, LOC106326374, LOC106301989, LOC106337884, LOC106328745, LOC106344133, LOC106313428, LOC106314531, LOC106305412,
LOC106318237, LOC106316083, LOC106316541, LOC106307811, LOC106328682, LOC106322045, LOC106319038, LOC106330345, LOC106311933, LOC106293699, LOC106331881, LOC106337545, LOC106317063, LOC106328850, LOC106329375, LOC106292576, LOC106305697, LOC106304953, LOC106341950, LOC106292808, LOC106325543, LOC106341112, LOC106301231, LOC106317716, LOC106310648,
LOC106330179, LOC106301392, LOC106301498, LOC106311342, LOC106330217, LOC106340218, LOC106302225, LOC106315832, LOC106311858, LOC106343360, LOC106315095, LOC106339923, LOC106294460, LOC106308283, LOC106325541, LOC106332698, LOC106298408, LOC106308308, LOC106299524, LOC106292814, LOC106331927, LOC106315933, LOC106302580, LOC106342433, LOC106300613,
LOC106296949, LOC106337917, LOC106328107, LOC106328266, LOC106328779, LOC106303984, LOC106326135, LOC106298796, LOC106341865, LOC106316975, LOC106344842, LOC106334974, LOC106300674, LOC106300716, LOC106317535, LOC106292983, LOC106324554, LOC106300899, LOC106328389, LOC106341445, LOC106337042, LOC106312743, LOC106318902, LOC106322859, LOC106344323,
LOC106302731, LOC106307197, LOC106296693, LOC106336409, LOC106318131, LOC106316716, LOC106294522, LOC106318021, LOC106316640, LOC106343526, LOC106332564, LOC106342931, LOC106321135, LOC106311999, LOC106311117, LOC106298363, LOC106324578, LOC106339571, LOC106310080, LOC106302156, LOC106317412, LOC106307530, LOC106319949, LOC106310275, LOC106311599,
LOC106300030, LOC106299681, LOC106324361, LOC106306852, LOC106299540, LOC106296556, LOC106310908, LOC106321071, LOC106333589, LOC106306287, LOC106308912, LOC106314920, LOC106309830, LOC106300656, LOC106343005, LOC106327646, LOC106332084, LOC106334475, LOC106330503, LOC106300929, LOC106328067, LOC106301089, LOC106303708, LOC106331340, LOC106312019,
LOC106310919, LOC106331349, LOC106343813, LOC106338945, LOC106343610, LOC106325528, LOC106313586, LOC106317789, LOC106294163, LOC106343566, LOC106318610, LOC106327415, LOC106339179, LOC106307142, LOC106309771, LOC106322524, LOC106313508, LOC106327125, LOC106335140, LOC106301832, LOC106307536, LOC106310040, LOC106323046, LOC106304993, LOC106339472,
LOC106293700, LOC106331307, LOC106338006, LOC106292631, LOC106335544, LOC106344070, LOC106318064, LOC106333140, LOC106340841, LOC106295346, LOC106342497, LOC106303333, LOC106330814, LOC106324718, LOC106341177, LOC106314444, LOC106307272, LOC106293094, LOC106306460, LOC106292693, LOC106327787, LOC106330192, LOC106336538, LOC106296894, LOC106305481,
LOC106322896, LOC106321724, LOC106316288, LOC106338920, LOC106342001, LOC106311642, LOC106340237, LOC106314168, LOC106315864, LOC106299274, LOC106331176, LOC106329658, LOC106312449, LOC106335697, LOC106298271, LOC106327726, LOC106299879, LOC106325605, LOC106310504, LOC106312445, LOC106310828, LOC106327792, LOC106328146, LOC106302274, LOC106311688,
LOC106327656, LOC106331798, LOC106295504, LOC106325049, LOC106323517, LOC106315573, LOC106322832, LOC106301355, LOC106311696, LOC106316027, LOC106327048, LOC106307335, LOC106319292, LOC106310713, LOC106307252, LOC106326119, LOC106298103, LOC106337169, LOC106298080, LOC106300991, LOC106334580, LOC106304722, LOC106344526, LOC106304437, LOC106300957,
LOC106310297, LOC106335809, LOC106316495, LOC106343999, LOC106342005, LOC106326988, LOC106300827, LOC106308765, LOC106344566, LOC106300591, LOC106296622, LOC106340390, LOC106311809, LOC106315914, LOC106312528, LOC106293891, TRNAS-UGA, LOC106334562, LOC106309535, LOC106340495, LOC106309736, LOC106318942, LOC106307467, LOC106335242, TRNAP-UGG,
LOC106328123, LOC106303823, LOC106337988, LOC106306506, LOC106326283, LOC106298693, LOC106298579, LOC106340520, LOC106331437, LOC106320952, LOC106298131, LOC106315599, LOC106319547, LOC106306605, LOC106303930, LOC106306081, LOC106295693, LOC106305933, LOC106317274, LOC106333748, LOC106298550, LOC106335990, LOC106326843, LOC106336719, LOC106309689,
LOC106299002, LOC106315298, LOC106313170, LOC106310881, LOC106331441, LOC106315156, LOC106307579, LOC106330975, LOC106339186, LOC106299911, LOC106321351, LOC106336028, LOC106340607, LOC106329422, LOC106329482, LOC106340472, LOC106328381, LOC106309608, LOC106336963, LOC106320893, LOC106310400, LOC106316490, LOC106301049, LOC106323206, LOC106340910,
LOC106302090, LOC106328316, LOC106322639, LOC106313035, LOC106309659, LOC106317878, LOC106302397, LOC106300439, LOC106336656, LOC106292581, LOC106342207, LOC106307192, LOC106309820, LOC106319200, LOC106300424, LOC106342672, LOC106320995, LOC106311006, LOC106296445, LOC106295327, LOC106325520, LOC106328479, LOC106339328, LOC106299137, LOC106328110,
LOC106300549, LOC106312485, LOC106320416, LOC106308027, LOC106320133, LOC106294065, LOC106343760, LOC106317086, LOC106329090, LOC106318375, LOC106303994, LOC106306581, LOC106295825, LOC106302102, LOC106332144, LOC106310727, LOC106324693, LOC106334698, LOC106328436, LOC106315861, LOC106315193, LOC106306794, LOC106307355, LOC106342621, LOC106332965,
LOC106313891, LOC106299167, LOC106311520, LOC106339554, LOC106334953, TRNAV-AAC, LOC106317618, LOC106335976, LOC106319050, LOC106341732, LOC106313290, LOC106304031, LOC106332276, LOC106301756, LOC106310049, LOC106310913, LOC106320680, LOC106329595, LOC106311954, LOC106303472, LOC106296147, LOC106328305, LOC106328846, LOC106300337, LOC106329120,
LOC106298506, LOC106331347, LOC106308044, TRNAG-GCC, LOC106344211, LOC106335708, LOC106307382, LOC106319887, LOC106325213, LOC106340369, LOC106340477, LOC106311918, LOC106314078, LOC106316741, LOC106320439, LOC106299395, LOC106294596, LOC106334089, LOC106340501, LOC106296493, LOC106339187, LOC106306823, LOC106300708, LOC106335215, LOC106333419,
LOC106341823, LOC106329070, LOC106321231, LOC106297080, LOC106316100, LOC106295086, LOC106302474, LOC106307340, LOC106314480, LOC106339442, LOC106298002, LOC106311560, LOC106321448, LOC106303394, LOC106335653, LOC106342952, LOC106311771, LOC106341604, LOC106308867, LOC106330719, LOC106298262, LOC106317179, LOC106316151, LOC106341328, LOC106300615,
LOC106321439, LOC106303030, LOC106301085, LOC106320618, LOC106297035, LOC106327300, LOC106329049, LOC106329417, LOC106319991, LOC106309556, LOC106328029, LOC106328772, LOC106310148, LOC106336142, LOC106297050, LOC106305728, LOC106324552, LOC106338193, LOC106334874, LOC106341941, LOC106302528, LOC106315646, LOC106307816, LOC106305194, LOC106332348,
LOC106334446, LOC106316157, LOC106339986, LOC106306130, LOC106318642, LOC106304079, LOC106328113, LOC106307412, LOC106292465, LOC106337752, LOC106301368, LOC106318626, LOC106339702, LOC106321280, LOC106344938, LOC106339062, LOC106299668, LOC106320972, LOC106332218, LOC106295201, LOC106336681, LOC106295142, LOC106300150, LOC106293399, LOC106310618,
LOC106321009, LOC106318194, LOC106333119, LOC106336019, LOC106334533, LOC106299335, LOC106318199, LOC106343958, LOC106326940, LOC106293072, LOC106323406, LOC106336504, LOC106336563, LOC106325055, LOC106312628, LOC106340385, LOC106342850, LOC106294817, LOC106310065, LOC106321065, LOC106299772, LOC106331616, LOC106310451, LOC106336411, LOC106316362,
LOC106329726, LOC106337641, LOC106319830, LOC106343319, LOC106308305, LOC106337695, LOC106300315, LOC106300261, LOC106303593, LOC106316761, LOC106298936, LOC106307039, LOC106339117, LOC106344328, LOC106304934, LOC106307702, LOC106324382, LOC106313120, LOC106304664, LOC106296344, LOC106334468, LOC106315753, LOC106319931, LOC106327532, LOC106309606,
LOC106332124, LOC106318502, LOC106303671, LOC106301071, LOC106294334, LOC106321929, LOC106334907, LOC106297670, LOC106295870, LOC106317232, LOC106339435, LOC106337373, LOC106341429, LOC106317027, LOC106300217, LOC106341354, LOC106342917, LOC106315749, LOC106310615, LOC106342830, LOC106338063, LOC106298493, LOC106307822, LOC106314300, LOC106336842,
LOC106293003, LOC106323119, LOC106310202, LOC106319936, LOC106343273, LOC106303031, LOC106326313, LOC106325157, LOC106311141, LOC106319715, LOC106295649, LOC106319141, LOC106334576, LOC106292653, LOC106335662, LOC106313815, LOC106337265, LOC106339503, LOC106316613, LOC106343950, LOC106309479, LOC106298264, LOC106335808, LOC106324572, LOC106328936,
LOC106336314, LOC106312516, LOC106327041, LOC106315891, LOC106327580, LOC106294922, LOC106327331, LOC106297389, LOC106339782, LOC106309931, LOC106304433, LOC106295077, LOC106332411, LOC106336683, LOC106324390, LOC106304124, LOC106329336, LOC106298305, LOC106295961, LOC106342192, LOC106315609, LOC106329091, LOC106330241, LOC106337264, LOC106339865,
LOC106312659, LOC106342827, LOC106344435, LOC106340458, LOC106319557, LOC106293019, LOC106341285, LOC106330477, LOC106313559, LOC106300559, LOC106297063, LOC106340733, LOC106296163, LOC106342901, LOC106341799, LOC106322603, LOC106306804, LOC106343431, LOC106308691, LOC106338777, LOC106319762, LOC106331214, LOC106327820, LOC106324466, LOC106341344,
LOC106304073, LOC106304493, LOC106321854, LOC106296146, LOC106313217, LOC106301113, LOC106333971, LOC106325714, LOC106317918, LOC106311065, LOC106343799, LOC106299372, LOC106307398, LOC106306585, LOC106292650, LOC106342024, LOC106330841, LOC106305396, LOC106344093, LOC106296331, LOC106306859, LOC106310242, LOC106292775, LOC106343045, LOC106308311,
LOC106342015, LOC106293312, LOC106342375, LOC106319681, LOC106299924, LOC106305835, LOC106337568, LOC106305842, LOC106332253, LOC106339471, LOC106315918, LOC106313883, LOC106297984, LOC106320562, LOC106339835, LOC106329374, LOC106314699, LOC106294247, LOC106328183, LOC106326260, LOC106319776, LOC106342016, LOC106305211, LOC106329225, LOC106299583,
LOC106325862, LOC106323298, LOC106300550, LOC106293421, LOC106292732, LOC106327555, LOC106312190, LOC106337880, LOC106325603, LOC106342358, LOC106294529, LOC106332661, LOC106298631, LOC106344495, LOC106300204, LOC106342216, LOC106311148, LOC106336391, LOC106326287, LOC106328646, LOC106333503, LOC106301100, LOC106318677, LOC106300044, LOC106294595,
LOC106332881, LOC106333892, LOC106307221, LOC106332074, LOC106293350, LOC106335003, LOC106325743, LOC106302547, LOC106300011, LOC106303589, LOC106328374, LOC106332970, LOC106309547, LOC106297867, LOC106331625, LOC106339879, LOC106296829, LOC106331265, LOC106333496, LOC106342772, LOC106318950, LOC106316433, LOC106330821, LOC106333048, LOC106321604,
LOC106310610, LOC106313487, TRNAR-ACG, LOC106341323, LOC106325561, LOC106301636, LOC106335061, LOC106325169, LOC106333234, LOC106296254, LOC106308335, LOC106333608, LOC106300829, LOC106336568, LOC106322542, LOC106343675, LOC106296500, LOC106325342, LOC106323637, LOC106344596, LOC106300240, LOC106318181, LOC106330060, LOC106294972, LOC106313106,
LOC106312049, LOC106306851, LOC106330698, LOC106336393, LOC106295015, LOC106334762, LOC106305158, LOC106311011, LOC106306099, LOC106305590, LOC106315701, LOC106336278, LOC106295528, LOC106301646, LOC106342865, LOC106341875, LOC106325482, LOC106292944, LOC106310178, LOC106309737, LOC106333448, LOC106305430, LOC106331635, LOC106338848, LOC106295708,
LOC106313966, LOC106340191, LOC106319860, LOC106337134, LOC106314195, LOC106343857, LOC106324310, LOC106320587, LOC106299470, LOC106302308, LOC106320728, LOC106326190, LOC106298626, LOC106295654, LOC106315957, LOC106322469, LOC106322684, LOC106339424, LOC106315402, LOC106320312, LOC106336017, LOC106296480, LOC106334300, LOC106299272, LOC106299012,
LOC106298370, LOC106329851, LOC106341440, LOC106328899, LOC106316064, LOC106335543, LOC106339420, LOC106325343, LOC106338478, LOC106303936, LOC106319244, LOC106324674, LOC106299445, LOC106332320, LOC106343199, LOC106292469, LOC106342756, LOC106318028, LOC106306668, LOC106298090, LOC106297771, LOC106296959, LOC106318145, LOC106317519, LOC106313480
